Target: Wnk3
Organism: Rattus norvegicus (translated from human by orthology)
Evidence: text mining, prediction, high-throughput screens or automatic expansion of pathway diagrams; not curated as such by hand
Identifier: A0A1W2Q671

Text-mined or predicted regulation:
- Transcription factors without a cited paper, each regulates transcription of Wnk3: Foxa1, Gata3, Hnf4a [PAZAR, DoRothEA confidence D]